Pathway: Mismatch repair - Paenibacillus graminis
KEGG pathway pgm03430
Organism: Paenibacillus graminis (Prokaryotes > Bacteria > Bacilli > Paenibacillus)
Projected from a reference pathway through KEGG orthologs, so not all of it need apply to this organism.
Class: Genetic Information Processing > Replication and repair

DNA mismatch repair (MMR) is a highly conserved biological pathway that plays a key role in maintaining genomic stability. MMR corrects DNA mismatches generated during DNA replication, thereby preventing mutations from becoming permanent in dividing cells. MMR also suppresses homologous recombination and was recently shown to play a role in DNA damage signaling. Defects in MMR are associated with genome-wide instability, predisposition to certain types of cancer including HNPCC, resistance to certain chemotherapeutic agents, and abnormalities in meiosis and sterility in mammalian systems. The Escherichia coli MMR pathway has been extensively studied and is well characterized. In E. coli, the mismatch-activated MutS-MutL-ATP complex licenses MutH to incise the nearest unmethylated GATC sequence. UvrD and an exonuclease generate a gap. This gap is filled by pol III and DNA ligase. The GATC sites are then methylated by Dam. Several human MMR proteins have been identified based on their homology to E. coli MMR proteins. These include human homologs of MutS and MutL. Although E. coli MutS and MutL proteins are homodimers, human MutS and MutL homologs are heterodimers. The role of hemimethylated dGATC sites as a signal for strand discrimination is not conserved from E. coli to human. Human MMR is presumed to be nick-directed in vivo, and is thought to discriminate daughter and template strands using a strand-specific nick.

## Genes
PGRAT_17625: DNA mismatch repair protein MutS [K03555]
PGRAT_09650: recombination and DNA strand exchange inhibitor protein [K07456]
PGRAT_32410: DNA mismatch repair protein MutS [K07456]
PGRAT_17620: DNA mismatch repair protein MutL [K03572]
PGRAT_01975: ATP-dependent DNA helicase UvrD [K03657; EC 5.6.2.4]
PGRAT_06040: helicase [K03657; EC 5.6.2.4]
PGRAT_11175: helicase [K03657; EC 5.6.2.4]
PGRAT_13775: helicase [K03657; EC 5.6.2.4]
PGRAT_23260: hypothetical protein [K03657; EC 5.6.2.4]
PGRAT_25335: helicase UvrD [K03657; EC 5.6.2.4]
PGRAT_29580: ATP-dependent DNA helicase PcrA [K03657; EC 5.6.2.4]
PGRAT_21755: exodeoxyribonuclease VII large subunit [K03601; EC 3.1.11.6]
PGRAT_21750: exodeoxyribonuclease VII small subunit [K03602; EC 3.1.11.6]
PGRAT_25385: single-stranded DNA exonuclease [K07462; EC 3.1.-.-]
PGRAT_32420: single-stranded DNA-binding protein [K03111]
PGRAT_10760: DNA polymerase III subunit alpha [K02337; EC 2.7.7.7]
polC (PGRAT_18420): DNA polymerase III PolC [K03763; EC 2.7.7.7]
PGRAT_00010: DNA polymerase III subunit beta [K02338; EC 2.7.7.7]
PGRAT_24245: hypothetical protein [K02338; EC 2.7.7.7]
PGRAT_00625: DNA polymerase III subunit gamma/tau [K02343; EC 2.7.7.7]
PGRAT_25170: DNA polymerase III subunit delta [K02340; EC 2.7.7.7]
PGRAT_00100: ATPase [K02341; EC 2.7.7.7]
PGRAT_07775: DNA polymerase III subunit epsilon [K02342; EC 2.7.7.7]
PGRAT_12015: DNA polymerase III subunit epsilon [K02342; EC 2.7.7.7]
PGRAT_29575: NAD-dependent DNA ligase LigA [K01972; EC 6.5.1.2]
